# KLHL15
Organism: Homo sapiens
Evidence: text mining, prediction, high-throughput screens or automatic expansion of pathway diagrams; not curated as such by hand
Identifier: Q96M94
Protein name: Kelch-like protein 15

Text-mined or predicted regulation:
- Transcription factors without a cited paper, each regulates transcription of KLHL15: CEBPA, CTCF, E2F1, EGR1, ETS1, FOXA1, FOXP1, MITF, PRDM14, TFAP2C [PAZAR, DoRothEA confidence D]